A KEGG organism pathway
Organism: Mycolicibacterium goodii (Prokaryotes > Bacteria > Actinomycetota > Mycolicibacterium)
Derived from the reference map by orthology, which does not show that the pathway is active here.

Reactions:
  Digalactosylceramide => Galactosylceramide. Digalactosylceramide + H2O <=> Galactosylceramide + D-Galactose (R04019, EC 3.2.1.22). Catalysed by alpha-galactosidase: AFA91_09570.
  Sulfatide => Galactosylceramide. Sulfatide + H2O <=> Galactosylceramide + Sulfate (R04856, EC 3.1.6.1). Catalysed by arylsulfatase: AFA91_14475.
  alpha-D-Galactosyl-(1->4)-beta-D-galactosyl-(1->4)-beta-D-glucosyl-(1<->1)-ceramide => Lactosylceramide. alpha-D-Galactosyl-(1->4)-beta-D-galactosyl-(1->4)-beta-D-glucosyl-(1<->1)-ceramide + H2O <=> D-Galactose + Lactosylceramide (R03618, EC 3.2.1.22). Catalysed by alpha-galactosidase: AFA91_09570.

This pathway is Sphingolipid metabolism - Mycolicibacterium goodii.
KEGG pathway mgo00600
Class: Metabolism > Lipid metabolism
